Organism: Romboutsia lituseburensis DSM 797. Proteins placed by automatic annotation (unreviewed entries).

Sub-pathway: UMP from uracil
Step 1 of 1: uracil phosphoribosyltransferase (EC 2.4.2.9). Genes: upp (SAMN04515677_11369, A0A1G9TRT9)
  UMP + diphosphate = 5-phospho-alpha-D-ribose 1-diphosphate + uracil [RHEA:13017]

Sub-pathway: UMP from uridine
Step 1 of 1: uridine/cytidine kinase (EC 2.7.1.48). Genes: udk (SAMN04515677_10563, A0A1G9Q6X5)
  uridine + ATP = UMP + ADP + H(+) [RHEA:16825]
  cytidine + ATP = CMP + ADP + H(+) [RHEA:24674]

Pathway: UMP biosynthesis via salvage pathway (pyrimidine metabolism) in Romboutsia lituseburensis DSM 797.
